A KEGG organism pathway
Organism: Maribacter sp. HTCC2170 (Prokaryotes > Bacteria > Bacteroidota > Maribacter)
Projected from a reference pathway through KEGG orthologs, so not all of it need apply to this organism.

Reactions:
  3-Oxo-OPC8-CoA => OPC6-CoA. OPC6-CoA + Acetyl-CoA <=> CoA + 3-Oxo-OPC8-CoA (R07891, EC 2.3.1.16). Catalysed by acetyl-CoA acyltransferase: FB2170_13968.
  3-Oxo-OPC6-CoA => OPC4-CoA. OPC4-CoA + Acetyl-CoA <=> CoA + 3-Oxo-OPC6-CoA (R07895, EC 2.3.1.16). Catalysed by acetyl-CoA acyltransferase: FB2170_13968.
  3-Oxo-OPC4-CoA => (+)-7-Isojasmonic acid CoA. (+)-7-Isojasmonic acid CoA + Acetyl-CoA <=> CoA + 3-Oxo-OPC4-CoA (R07899, EC 2.3.1.16). Catalysed by acetyl-CoA acyltransferase: FB2170_13968.

Name of this pathway: alpha-Linolenic acid metabolism - Maribacter sp. HTCC2170
KEGG pathway fbc00592
Class: Metabolism > Lipid metabolism
